Glucagon signaling pathway - Moschus berezovskii (Chinese forest musk deer)
KEGG pathway mbez04922
Organism: Moschus berezovskii (Chinese forest musk deer) (Eukaryotes > Animals > Mammals > Artiodactyla)
Projected from a reference pathway through KEGG orthologs, so not all of it need apply to this organism.
Class: Organismal Systems > Endocrine system

## Interactions and regulation (reference wiring, genes placed by orthology)
  Key: -> activation, -| inhibition, => induced expression, =| repressed expression, --- binding, -+- dissociation, ..> indirect effect, -/- lost interaction, ... state change.
  AKT2/AKT1/AKT3 -> PDE3B
  PDE3B -| 3',5'-Cyclic AMP
  3',5'-Cyclic AMP -> PRKACB/PRKACA
  PRKACB/PRKACA -> CREB1 group (CREB1, ATF2, ATF4, CREB3L4, CREB3L2, CREB3L1, CREB3, CREB3L3, CREB5, 129540547 [ATF4]); ITPR1/ITPR2/ITPR3; PFKFB1; the complex of PHKA2 group (PHKA2, PHKA1, PHKB, PHKG2, PHKG1) + CALM2 group (CALM2, CALM3, CALML6, CALM1, CALML4, 129550549 [CALM], 129551800 [CALM], 129554732 [CALM], 129555444 [CALM], 129562351 [CALM], 129563274 [CALM], 129563997 [CALM], 129564337 [CALM]) (phosphorylation)
  PRKACB/PRKACA -| SIK2; GYS2/GYS1; PKM (phosphorylation)
  PRKACB/PRKACA -> PPP4R3B/PPP4R3A/PPP4C; PRKAA2 group (PRKAA2, PRKAA1, PRKAB2, PRKAB1, PRKAG1, PRKAG3, PRKAG2) (indirect effect)
  CREB1 group ... CREB1 group
  PPP4R3B/PPP4R3A/PPP4C -| CRTC2/129560523 [CRTC2] (dephosphorylation)
  CRTC2/129560523 [CRTC2] ... CRTC2/129560523 [CRTC2]
  SIK2 -| CRTC2/129560523 [CRTC2] (phosphorylation)
  PRKAA2 group -| ACACA/ACACB (phosphorylation)
  the complex of PHKA2 group + CALM2 group -> PYGM/PYGB/PYGL (phosphorylation)
  the complex of CREB1 group + CRTC2/129560523 [CRTC2] + EP300/CREBBP => PPARGC1A; SIK1; G6PC2/G6PC1/G6PC3; PCK1/PCK2; CPT1A/CPT1B/CPT1C
  PPARGC1A ... PPARGC1A
  SIK1 -| CRTC2/129560523 [CRTC2] (phosphorylation)
  GCG -> GCGR
  GCGR -> GNAS/129561531 [GNAS]; GNAQ
  GNAQ -> PLCB3 group (PLCB3, PLCB4, PLCB1, PLCB2)
  PLCB3 group -> D-myo-Inositol 1,4,5-trisphosphate
  D-myo-Inositol 1,4,5-trisphosphate -> ITPR1/ITPR2/ITPR3
  GNAS/129561531 [GNAS] -> ADCY2
  ADCY2 -> 3',5'-Cyclic AMP
  Calcium cation -> CAMK2B group (CAMK2B, CAMK2G, CAMK2A, CAMK2D); PPP3CB group (PPP3CB, PPP3CC, PPP3CA, PPP3R1)
  PPP3CB group -> CRTC2/129560523 [CRTC2] (dephosphorylation)
  CAMK2B group -> FOXO1 (phosphorylation, indirect effect)
  FOXO1 ... FOXO1
  the complex of PPARGC1A + PPARA => G6PC2/G6PC1/G6PC3; PCK1/PCK2; CPT1A/CPT1B/CPT1C
  the complex of PPARGC1A + FOXO1 => G6PC2/G6PC1/G6PC3; PCK1/PCK2; CPT1A/CPT1B/CPT1C
  Malonyl-CoA -| CPT1A/CPT1B/CPT1C
  PRMT1 -> FOXO1
  beta-D-Fructose 2,6-bisphosphate -> PFKM/PFKL/PFKP
  beta-D-Fructose 2,6-bisphosphate -| FBP2/FBP1

## Genes
  LDHB (129536636): L-lactate dehydrogenase B chain [K00016; EC 1.1.1.27]
  LDHA (129549003): L-lactate dehydrogenase A chain [K00016; EC 1.1.1.27]
  129549005: L-lactate dehydrogenase C chain isoform X1 [K00016; EC 1.1.1.27]
  LDHAL6B (129561000): L-lactate dehydrogenase A-like 6B [K00016; EC 1.1.1.27]
  PDHA2 (129562118): pyruvate dehydrogenase E1 component subunit alpha, testis-specific form, mitochondrial [K00161; EC 1.2.4.1]
  PDHA1 (129564493): pyruvate dehydrogenase E1 component subunit alpha, somatic form, mitochondrial [K00161; EC 1.2.4.1]
  PDHB (129547967): pyruvate dehydrogenase E1 component subunit beta, mitochondrial [K00162; EC 1.2.4.1]
  PYGM (129548805): glycogen phosphorylase, muscle form [K00688; EC 2.4.1.1]
  PYGB (129559367): glycogen phosphorylase, brain form [K00688; EC 2.4.1.1]
  PYGL (129562377): glycogen phosphorylase, liver form [K00688; EC 2.4.1.1]
  GYS2 (129536627): glycogen [starch] synthase, liver [K00693; EC 2.4.1.11]
  GYS1 (129546567): glycogen [starch] synthase, muscle [K00693; EC 2.4.1.11]
  PFKM (129537193): ATP-dependent 6-phosphofructokinase, muscle type isoform X1 [K00850; EC 2.7.1.11]
  PFKL (129548422): ATP-dependent 6-phosphofructokinase, liver type [K00850; EC 2.7.1.11]
  PFKP (129559779): ATP-dependent 6-phosphofructokinase, platelet type [K00850; EC 2.7.1.11]
  PHKG2 (129545540): phosphorylase b kinase gamma catalytic chain, liver/testis isoform [K00871; EC 2.7.11.19]
  PHKG1 (129545579): phosphorylase b kinase gamma catalytic chain, skeletal muscle/heart isoform [K00871; EC 2.7.11.19]
  PKM (129563096): pyruvate kinase PKM isoform X1 [K00873; EC 2.7.1.40]
  G6PC2 (129538478): glucose-6-phosphatase 2 [K01084; EC 3.1.3.9]
  G6PC1 (129544453): glucose-6-phosphatase catalytic subunit 1 [K01084; EC 3.1.3.9]
  G6PC3 (129544477): glucose-6-phosphatase 3 [K01084; EC 3.1.3.9]
  PCK1 (129555628): phosphoenolpyruvate carboxykinase, cytosolic [GTP] [K01596; EC 4.1.1.32]
  PCK2 (129563025): phosphoenolpyruvate carboxykinase [GTP], mitochondrial isoform X1 [K01596; EC 4.1.1.32]
  PGAM2 (129548212): phosphoglycerate mutase 2 [K01834; EC 5.4.2.11]
  PGAM1 (129555491): phosphoglycerate mutase 1 [K01834; EC 5.4.2.11]
  ACACB (129542700): acetyl-CoA carboxylase 2 isoform X1 [K01946; EC 6.4.1.2, 6.3.4.14, 2.1.3.15]
  CALM2 (129539293): calmodulin-2 isoform X1 [K02183]
  CALM3 (129546635): calmodulin-3 [K02183]
  129550549: calmodulin-1-like [K02183]
  CALML6 (129550970): LOW QUALITY PROTEIN: calmodulin-like protein 6 [K02183]
  129551800: calmodulin-1-like [K02183]
  129554732: uncharacterized protein LOC129554732 [K02183]
  129555444: calmodulin-like [K02183]
  129562351: calmodulin-1-like [K02183]
  CALM1 (129562550): calmodulin-1 isoform X1 [K02183]
  CALML4 (129562982): LOW QUALITY PROTEIN: calmodulin-like protein 4 [K02183]
  129563274: calmodulin-1-like [K02183]
  129563997: calmodulin-like [K02183]
  129564337: calmodulin-1-like [K02183]
  FBP2 (129556984): fructose-1,6-bisphosphatase isozyme 2 [K03841; EC 3.1.3.11]
  FBP1 (129557381): fructose-1,6-bisphosphatase 1 [K03841; EC 3.1.3.11]
  PRKACB (129540637): cAMP-dependent protein kinase catalytic subunit beta isoform X1 [K04345; EC 2.7.11.11]
  PRKACA (129558401): cAMP-dependent protein kinase catalytic subunit alpha isoform X1 [K04345; EC 2.7.11.11]
  PPP3CB (129555711): serine/threonine-protein phosphatase 2B catalytic subunit beta isoform isoform X1 [K04348; EC 3.1.3.16]
  PPP3CC (129556888): serine/threonine-protein phosphatase 2B catalytic subunit gamma isoform isoform X1 [K04348; EC 3.1.3.16]
  PPP3CA (129562133): protein phosphatase 3 catalytic subunit alpha isoform X1 [K04348; EC 3.1.3.16]
  ATF4 (129536687): cyclic AMP-dependent transcription factor ATF-4 [K04374]
  129540547: LOW QUALITY PROTEIN: cyclic AMP-dependent transcription factor ATF-4-like [K04374]
  ATF2 (129537505): cyclic AMP-dependent transcription factor ATF-2 isoform X1 [K04450]
  AKT2 (129546814): RAC-beta serine/threonine-protein kinase [K04456; EC 2.7.11.1]
  AKT1 (129550706): RAC-alpha serine/threonine-protein kinase [K04456; EC 2.7.11.1]
  AKT3 (129551602): RAC-gamma serine/threonine-protein kinase isoform X1 [K04456; EC 2.7.11.1]
  EP300 (129535642): histone acetyltransferase p300 [K04498; EC 2.3.1.48]
  CREBBP (129545322): CREB-binding protein [K04498; EC 2.3.1.48]
  CAMK2B (129552563): calcium/calmodulin-dependent protein kinase type II subunit beta isoform X1 [K04515; EC 2.7.11.17]
  CAMK2G (129555700): calcium/calmodulin-dependent protein kinase type II subunit gamma isoform X1 [K04515; EC 2.7.11.17]
  CAMK2A (129558512): calcium/calmodulin-dependent protein kinase type II subunit alpha [K04515; EC 2.7.11.17]
  CAMK2D (129562150): calcium/calmodulin-dependent protein kinase type II subunit delta isoform X1 [K04515; EC 2.7.11.17]
  GCGR (129544608): glucagon receptor [K04583]
  GNAS (129561499): guanine nucleotide-binding protein G(s) subunit alpha isoforms short isoform X1 [K04632]
  129561531: neuroendocrine secretory protein 55 [K04632]
  GNAQ (129556766): guanine nucleotide-binding protein G(q) subunit alpha [K04634]
  ITPR1 (129548039): inositol 1,4,5-trisphosphate receptor type 1 [K04958]
  ITPR2 (129536224): inositol 1,4,5-trisphosphate receptor type 2 isoform X1 [K04959]
  ITPR3 (129543844): inositol 1,4,5-trisphosphate receptor type 3 isoform X1 [K04960]
  GCG (129537696): glucagon [K05259]
  PLCB3 (129548814): 1-phosphatidylinositol 4,5-bisphosphate phosphodiesterase beta-3 isoform X1 [K05858; EC 3.1.4.11]
  PLCB4 (129556526): 1-phosphatidylinositol 4,5-bisphosphate phosphodiesterase beta-4 isoform X1 [K05858; EC 3.1.4.11]
  PLCB1 (129556560): 1-phosphatidylinositol 4,5-bisphosphate phosphodiesterase beta-1 isoform X1 [K05858; EC 3.1.4.11]
  PLCB2 (129563187): 1-phosphatidylinositol 4,5-bisphosphate phosphodiesterase beta-2 isoform X1 [K05858; EC 3.1.4.11]
  CREB1 (129538457): cyclic AMP-responsive element-binding protein 1 isoform X1 [K05870]
  PPP3R1 (129539040): calcineurin subunit B type 1 [K06268]
  PHKA2 (129534873): phosphorylase b kinase regulatory subunit alpha, liver isoform isoform X1 [K07190]
  PHKA1 (129535225): phosphorylase b kinase regulatory subunit alpha, skeletal muscle isoform isoform X1 [K07190]
  PHKB (129547131): phosphorylase b kinase regulatory subunit beta isoform X1 [K07190]
  PRKAA2 (129540466): 5'-AMP-activated protein kinase catalytic subunit alpha-2 isoform X1 [K07198; EC 2.7.11.31]
  PRKAA1 (129553297): 5'-AMP-activated protein kinase catalytic subunit alpha-1 [K07198; EC 2.7.11.31]
  PRKAB2 (129541115): 5'-AMP-activated protein kinase subunit beta-2 [K07199]
  PRKAB1 (129542622): 5'-AMP-activated protein kinase subunit beta-1 [K07199]
  PRKAG1 (129536744): 5'-AMP-activated protein kinase subunit gamma-1 isoform X1 [K07200]
  PRKAG3 (129537811): 5'-AMP-activated protein kinase subunit gamma-3 isoform X1 [K07200]
  PRKAG2 (129552799): 5'-AMP-activated protein kinase subunit gamma-2 isoform X1 [K07200]
  FOXO1 (129556309): forkhead box protein O1 [K07201]
  PPARGC1A (129561477): peroxisome proliferator-activated receptor gamma coactivator 1-alpha isoform X1 [K07202]
  PPARA (129537147): peroxisome proliferator-activated receptor alpha isoform X1 [K07294]
  SLC2A1 (129540861): solute carrier family 2, facilitated glucose transporter member 1 [K07299]
  SLC2A2 (129551715): solute carrier family 2, facilitated glucose transporter member 2 [K07593]
  ADCY2 (129553378): adenylate cyclase type 2 [K08042; EC 4.6.1.1]
  CPT1A (129548669): carnitine O-palmitoyltransferase 1, liver isoform isoform X1 [K08765; EC 2.3.1.21]
  CREB5 (129552502): cyclic AMP-responsive element-binding protein 5 isoform X1 [K09047]
  CREB3L4 (129540564): cyclic AMP-responsive element-binding protein 3-like protein 4 isoform X1 [K09048]
  CREB3L2 (129552685): cyclic AMP-responsive element-binding protein 3-like protein 2 isoform X1 [K09048]
  CREB3L1 (129554794): cyclic AMP-responsive element-binding protein 3-like protein 1 isoform X1 [K09048]
  CREB3 (129556793): cyclic AMP-responsive element-binding protein 3 isoform X1 [K09048]
  CREB3L3 (129559023): cyclic AMP-responsive element-binding protein 3-like protein 3 [K09048]
  ACACA (129539674): acetyl-CoA carboxylase 1 isoform X1 [K11262; EC 6.4.1.2, 6.3.4.14, 2.1.3.15]
  SIRT1 (129555789): NAD-dependent protein deacetylase sirtuin-1 [K11411; EC 2.3.1.286]
  PRMT1 (129546532): protein arginine N-methyltransferase 1 isoform X1 [K11434; EC 2.1.1.319]
  GCK (129552565): hexokinase-4 isoform X1 [K12407; EC 2.7.1.2]
  PDE3B (129554485): cGMP-inhibited 3',5'-cyclic phosphodiesterase 3B isoform X1 [K13296; EC 3.1.4.17]
  PPP4C (129545505): serine/threonine-protein phosphatase 4 catalytic subunit [K15423; EC 3.1.3.16]
  SIK2 (129554316): serine/threonine-protein kinase SIK2 isoform X1 [K16311; EC 2.7.11.1]
  CRTC2 (129540563): CREB-regulated transcription coactivator 2 isoform X1 [K16333]
  129560523: CREB-regulated transcription coactivator 2 [K16333]
  PPP4R3B (129539545): serine/threonine-protein phosphatase 4 regulatory subunit 3B isoform X1 [K17491]
  PPP4R3A (129550583): serine/threonine-protein phosphatase 4 regulatory subunit 3A isoform X1 [K17491]
  SIK1 (129548201): serine/threonine-protein kinase SIK1 [K19008; EC 2.7.11.1]
  PFKFB1 (129535037): 6-phosphofructo-2-kinase/fructose-2, 6-bisphosphatase 1 isoform X1 [K19028; EC 2.7.1.105, 3.1.3.46]
  CPT1B (129536550): carnitine O-palmitoyltransferase 1, muscle isoform isoform X1 [K19523; EC 2.3.1.21]
  CPT1C (129546531): carnitine O-palmitoyltransferase 1, brain isoform [K19524; EC 2.3.1.21]
